Organism: Saccharothrix australiensis. Proteins placed by automatic annotation (unreviewed entries).

Sub-pathway: L-ectoine from L-aspartate 4-semialdehyde
Step 3 of 3: ectoine synthase (EC 4.2.1.108). Genes: C8E97_2863 (A0A495VZR2)
  (2S)-4-acetamido-2-aminobutanoate = L-ectoine + H2O [RHEA:17281]

Pathway: ectoine biosynthesis (amine and polyamine biosynthesis) in Saccharothrix australiensis.
